# Sulfur metabolism - Streptomyces hawaiiensis
KEGG pathway shaw00920
Organism: Streptomyces hawaiiensis (Prokaryotes > Bacteria > Actinomycetota > Streptomyces)
Genes are placed on KEGG's reference pathway by orthology. The organism may not use every step.
Only part of this genome's gene assignments is listed here.
Class: Metabolism > Energy metabolism

Reactions
  Adenylyl sulfate => 3'-Phosphoadenylyl sulfate. ATP + Adenylyl sulfate <=> ADP + 3'-Phosphoadenylyl sulfate (R00509, EC 2.7.1.25). Catalysed by adenylylsulfate kinase: cysC (CEB94_32045).
  O-Succinyl-L-homoserine + Hydrogen sulfide => Succinate + L-Homocysteine. O-Succinyl-L-homoserine + Hydrogen sulfide <=> L-Homocysteine + Succinate (R01288, EC 2.5.1.48). Catalysed by cystathionine gamma-synthase: CEB94_04650.
  Alkanesulfonate => Sulfite. Alkanesulfonate + Reduced FMN + Oxygen <=> Aldehyde + FMN + Sulfite + H2O (R07210, EC 1.14.14.5). Catalysed by FMN reductase: ssuE (CEB94_03095).
  Methanesulfonic acid => Sulfite. Methanesulfonic acid + Reduced FMN + Oxygen <=> FMN + Sulfite + H2O + Formaldehyde (R10206, EC 1.14.14.34, 1.14.14.5). Catalysed by FMN reductase: ssuE.

Other genes on the map
  CEB94_06120: ABC transporter permease [K15554]

Modules complete in this genome
  Assimilatory sulfate reduction, sulfate => H2S (M00176)
